Gluconeogenesis in Fastidiosipila sanguinis

Class: Carbohydrate biosynthesis. Proteins placed by automatic annotation (unreviewed entries).

Member: glucose-6-phosphate isomerase (EC 5.3.1.9). Genes: pgi (C5Q98_02845, A0A2S0KMJ3)
  alpha-D-glucose 6-phosphate = beta-D-fructose 6-phosphate [RHEA:11816]
Member: triose-phosphate isomerase (EC 5.3.1.1). Genes: pgk (C5Q98_07450, A0A2S0KPV0)
  D-glyceraldehyde 3-phosphate = dihydroxyacetone phosphate [RHEA:18585]
